A KEGG organism pathway
Organism: Pendulispora albinea (Prokaryotes > Bacteria > Myxococcota > Pendulispora)
Derived from the reference map by orthology, which does not show that the pathway is active here.
Only part of this genome's gene assignments is listed here.

Reaction sequence 1 (genes listed for only part of it):
(1) 5-Phospho-alpha-D-ribose 1-diphosphate + L-Glutamine => 5-Phosphoribosylamine. 5-Phosphoribosylamine + Diphosphate + L-Glutamate <=> L-Glutamine + 5-Phospho-alpha-D-ribose 1-diphosphate + H2O (R01072, EC 2.4.2.14). Catalysed by amidophosphoribosyltransferase: purF (LZC94_08485).
(2) 5-Phosphoribosylamine => 5'-Phosphoribosylglycinamide. ATP + 5-Phosphoribosylamine + Glycine <=> ADP + Orthophosphate + 5'-Phosphoribosylglycinamide (R04144, EC 6.3.4.13). Catalysed by phosphoribosylamine---glycine ligase: purD (LZC94_26905).
(3) 5'-Phosphoribosylglycinamide => 5'-Phosphoribosyl-N-formylglycinamide. 10-Formyltetrahydrofolate + 5'-Phosphoribosylglycinamide <=> Tetrahydrofolate + 5'-Phosphoribosyl-N-formylglycinamide (R04325, EC 2.1.2.2). Catalysed by phosphoribosylglycinamide formyltransferase 1: purN (LZC94_28125).
(4) 5'-Phosphoribosyl-N-formylglycinamide => 2-(Formamido)-N1-(5'-phosphoribosyl)acetamidine. ATP + 5'-Phosphoribosyl-N-formylglycinamide + L-Glutamine + H2O <=> ADP + Orthophosphate + 2-(Formamido)-N1-(5'-phosphoribosyl)acetamidine + L-Glutamate (R04463, EC 6.3.5.3). Catalysed by phosphoribosylformylglycinamidine synthase subunit PurS: purS (LZC94_42790); phosphoribosylformylglycinamidine synthase subunit PurQ / glutaminase: purQ (LZC94_04740).
(5) 2-(Formamido)-N1-(5'-phosphoribosyl)acetamidine => Aminoimidazole ribotide. ATP + 2-(Formamido)-N1-(5'-phosphoribosyl)acetamidine <=> ADP + Orthophosphate + Aminoimidazole ribotide (R04208, EC 6.3.3.1). Catalysed by phosphoribosylformylglycinamidine cyclo-ligase: purM (LZC94_28130).
(6) Aminoimidazole ribotide => 5-Carboxyamino-1-(5-phospho-D-ribosyl)imidazole. Reaction R07404.
(7) 5-Carboxyamino-1-(5-phospho-D-ribosyl)imidazole <=> 1-(5-Phospho-D-ribosyl)-5-amino-4-imidazolecarboxylate (R07405, EC 5.4.99.18). Catalysed by 5-(carboxyamino)imidazole ribonucleotide mutase: purE (LZC94_26445).
(8) 1-(5-Phospho-D-ribosyl)-5-amino-4-imidazolecarboxylate <=> 1-(5'-Phosphoribosyl)-5-amino-4-(N-succinocarboxamide)-imidazole. Reaction R04591.
(9) 1-(5'-Phosphoribosyl)-5-amino-4-(N-succinocarboxamide)-imidazole <=> 1-(5'-Phosphoribosyl)-5-amino-4-imidazolecarboxamide. 1-(5'-Phosphoribosyl)-5-amino-4-(N-succinocarboxamide)-imidazole <=> Fumarate + 1-(5'-Phosphoribosyl)-5-amino-4-imidazolecarboxamide (R04559, EC 4.3.2.2). Catalysed by adenylosuccinate lyase: purB (LZC94_42065).
(10) 1-(5'-Phosphoribosyl)-5-amino-4-imidazolecarboxamide => 1-(5'-Phosphoribosyl)-5-formamido-4-imidazolecarboxamide. 10-Formyltetrahydrofolate + 1-(5'-Phosphoribosyl)-5-amino-4-imidazolecarboxamide <=> Tetrahydrofolate + 1-(5'-Phosphoribosyl)-5-formamido-4-imidazolecarboxamide (R04560, EC 2.1.2.3). Catalysed by phosphoribosylaminoimidazolecarboxamide formyltransferase / IMP cyclohydrolase: purH (LZC94_26345).
(11) 1-(5'-Phosphoribosyl)-5-formamido-4-imidazolecarboxamide <=> IMP. IMP + H2O <=> 1-(5'-Phosphoribosyl)-5-formamido-4-imidazolecarboxamide (R01127, EC 3.5.4.10). Catalysed by phosphoribosylaminoimidazolecarboxamide formyltransferase / IMP cyclohydrolase: purH.

Reaction sequence 2 (genes listed for only part of it):
(1) IMP => N6-(1,2-Dicarboxyethyl)-AMP. Reaction R01135.
(2) N6-(1,2-Dicarboxyethyl)-AMP => AMP. N6-(1,2-Dicarboxyethyl)-AMP <=> Fumarate + AMP (R01083, EC 4.3.2.2). Catalysed by adenylosuccinate lyase: purB.
(3) AMP <=> ADP. ATP + AMP <=> 2 ADP (R00127, EC 2.7.4.3). Catalysed by adenylate kinase: LZC94_06545.
(4) ADP <=> ATP. ATP + NDP <=> ADP + Nucleoside triphosphate (R00331, EC 2.7.4.6). Catalysed by nucleoside-diphosphate kinase: ndk (LZC94_08425).

Reaction sequence 3 (genes listed for only part of it):
(1) IMP => Xanthosine 5'-phosphate. IMP + NAD+ + H2O <=> Xanthosine 5'-phosphate + NADH + H+ (R01130, EC 1.1.1.205). Catalysed by IMP dehydrogenase: guaB (LZC94_08755).
(2) Xanthosine 5'-phosphate => GMP. Reaction R01230 or R01231.
(3) GMP <=> GDP. ATP + GMP <=> ADP + GDP (R00332, EC 2.7.4.8). Catalysed by guanylate kinase: gmk (LZC94_11625).
(4) GDP <=> GTP. ATP + GDP <=> ADP + GTP (R00330, EC 2.7.4.6). Catalysed by nucleoside-diphosphate kinase: ndk.

Reaction sequence 4 (genes listed for only part of it):
(1) GMP => Guanosine. GMP + H2O <=> Guanosine + Orthophosphate (R01227, EC 3.1.3.5). Catalysed by 5'-nucleotidase: LZC94_17450; 5'/3'-nucleotidase: surE (LZC94_07155), surE (LZC94_32705).
(2) Guanosine <=> Guanine. Guanosine + Orthophosphate <=> Guanine + alpha-D-Ribose 1-phosphate (R02147, EC 2.4.2.1). Catalysed by purine-nucleoside phosphorylase: LZC94_48135.
(3) Guanine => Xanthine. Reaction R01676.
(4) Xanthine => Urate. Reaction R02103 or R02107.

Further reactions:
- IMP => Inosine. IMP + H2O <=> Inosine + Orthophosphate (R01126, EC 3.1.3.5). Catalysed by 5'-nucleotidase: LZC94_17450; 5'/3'-nucleotidase: surE.
- AMP => Adenosine. AMP + H2O <=> Adenosine + Orthophosphate (R00183, EC 3.1.3.5). Catalysed by 5'-nucleotidase: LZC94_17450; 5'/3'-nucleotidase: surE.
- Inosine <=> Hypoxanthine. Inosine + Orthophosphate <=> Hypoxanthine + alpha-D-Ribose 1-phosphate (R01863, EC 2.4.2.1). Catalysed by purine-nucleoside phosphorylase: LZC94_48135.
- 5-Hydroxyisourate => 5-Hydroxy-2-oxo-4-ureido-2,5-dihydro-1H-imidazole-5-carboxylate. 5-Hydroxyisourate + H2O <=> 5-Hydroxy-2-oxo-4-ureido-2,5-dihydro-1H-imidazole-5-carboxylate (R06601, EC 3.5.2.17). Catalysed by 5-hydroxyisourate hydrolase: uraH (LZC94_38155).
- (S)-Allantoin <=> Allantoate. (S)-Allantoin + H2O <=> Allantoate (R02425, EC 3.5.2.5). Catalysed by allantoinase: allB (LZC94_38145).
- Allantoate <=> Urea. Allantoate + H2O <=> (S)-Ureidoglycolate + Urea (R02422, EC 3.5.3.4). Catalysed by allantoicase: alc (LZC94_38150).
- Adenine => Hypoxanthine. Adenine + H2O <=> Hypoxanthine + Ammonia (R01244, EC 3.5.4.2). Catalysed by adenine deaminase: ade (LZC94_15925).
- Hypoxanthine => IMP. IMP + Diphosphate <=> Hypoxanthine + 5-Phospho-alpha-D-ribose 1-diphosphate (R01132, EC 2.4.2.8). Catalysed by hypoxanthine phosphoribosyltransferase: hpt (LZC94_02780).
- Adenine <=> Deoxyadenosine. Deoxyadenosine + Orthophosphate <=> Adenine + 2-Deoxy-D-ribose 1-phosphate (R02557, EC 2.4.2.1). Catalysed by purine-nucleoside phosphorylase: LZC94_48135.
- dAMP <=> dADP. ATP + dAMP <=> ADP + dADP (R01547, EC 2.7.4.3). Catalysed by adenylate kinase: LZC94_06545.
- dADP <=> dATP. ATP + dADP <=> ADP + dATP (R01137, EC 2.7.4.6). Catalysed by nucleoside-diphosphate kinase: ndk.
- dAMP <=> Deoxyadenosine. dAMP + H2O <=> Deoxyadenosine + Orthophosphate (R02088, EC 3.1.3.5). Catalysed by 5'-nucleotidase: LZC94_17450; 5'/3'-nucleotidase: surE.
- Deoxyinosine <=> Hypoxanthine. Deoxyinosine + Orthophosphate <=> Hypoxanthine + 2-Deoxy-D-ribose 1-phosphate (R02748, EC 2.4.2.1). Catalysed by purine-nucleoside phosphorylase: LZC94_48135.
- Adenosine <=> Adenine. Adenosine + Orthophosphate <=> Adenine + alpha-D-Ribose 1-phosphate (R01561, EC 2.4.2.1). Catalysed by purine-nucleoside phosphorylase: LZC94_48135.
- Xanthine => Xanthosine 5'-phosphate. Xanthosine 5'-phosphate + Diphosphate <=> Xanthine + 5-Phospho-alpha-D-ribose 1-diphosphate (R02142, EC 2.4.2.8). Catalysed by hypoxanthine phosphoribosyltransferase: hpt.
- Xanthosine 5'-phosphate => Xanthosine. Xanthosine 5'-phosphate + H2O <=> Xanthosine + Orthophosphate (R02719, EC 3.1.3.5). Catalysed by 5'-nucleotidase: LZC94_17450; 5'/3'-nucleotidase: surE.
- Xanthosine <=> Xanthine. Xanthosine + Orthophosphate <=> Xanthine + alpha-D-Ribose 1-phosphate (R02297, EC 2.4.2.1). Catalysed by purine-nucleoside phosphorylase: LZC94_48135.
- Urea => HCO3- + Ammonia. Urea + 2 H2O <=> HCO3- + 2 Ammonia (R13420, EC 3.5.1.5). Catalysed by urease subunit alpha: ureC (LZC94_27090); urease subunit gamma/beta: ureA (LZC94_17470).
- ATP => AMP. ATP + H2O <=> AMP + Diphosphate (R00087, EC 3.6.1.9). Catalysed by nucleoside triphosphate diphosphatase: mazG (LZC94_24210).
- Guanine => GMP. GMP + Diphosphate <=> Guanine + 5-Phospho-alpha-D-ribose 1-diphosphate (R01229, EC 2.4.2.8). Catalysed by hypoxanthine phosphoribosyltransferase: hpt.
- dGDP <=> dGTP. ATP + dGDP <=> ADP + dGTP (R01857, EC 2.7.4.6). Catalysed by nucleoside-diphosphate kinase: ndk.
- dGTP => dGMP. dGTP + H2O <=> dGMP + Diphosphate (R01855, EC 3.6.1.-). Catalysed by XTP/dITP diphosphohydrolase: rdgB (LZC94_47560).
- dGMP <=> Deoxyguanosine. dGMP + H2O <=> Deoxyguanosine + Orthophosphate (R01968, EC 3.1.3.5). Catalysed by 5'-nucleotidase: LZC94_17450; 5'/3'-nucleotidase: surE.
- dGMP <=> dGDP. ATP + dGMP <=> ADP + dGDP (R02090, EC 2.7.4.8). Catalysed by guanylate kinase: gmk.
- N6-Succino-2-amino-2'-deoxyadenylate => dZMP. N6-Succino-2-amino-2'-deoxyadenylate <=> dZMP + Fumarate (R12851, EC 4.3.2.2). Catalysed by adenylosuccinate lyase: purB.
- dZMP => dZDP. dZMP + ATP <=> dZDP + ADP (R12852, EC 2.7.4.8). Catalysed by guanylate kinase: gmk.
- dZDP => dZTP. dZDP + ATP <=> dZTP + ADP (R12853, EC 2.7.4.6). Catalysed by nucleoside-diphosphate kinase: ndk.
- Deoxyguanosine <=> Guanine. Deoxyguanosine + Orthophosphate <=> Guanine + 2-Deoxy-D-ribose 1-phosphate (R01969, EC 2.4.2.1). Catalysed by purine-nucleoside phosphorylase: LZC94_48135.
- GTP => GMP. GTP + H2O <=> GMP + Diphosphate (R00426, EC 3.6.1.9). Catalysed by nucleoside triphosphate diphosphatase: mazG.
- IDP <=> ITP. ATP + IDP <=> ADP + ITP (R00722, EC 2.7.4.6). Catalysed by nucleoside-diphosphate kinase: ndk.
- ITP => IMP. ITP + H2O <=> IMP + Diphosphate (R00720, EC 3.6.1.66). Catalysed by XTP/dITP diphosphohydrolase: rdgB; nucleoside triphosphate diphosphatase: mazG.
- XTP => Xanthosine 5'-phosphate. XTP + H2O <=> Xanthosine 5'-phosphate + Diphosphate (R02720, EC 3.6.1.66). Catalysed by XTP/dITP diphosphohydrolase: rdgB.
- dIDP <=> dITP. ATP + dIDP <=> ADP + dITP (R03530, EC 2.7.4.6). Catalysed by nucleoside-diphosphate kinase: ndk.
- dITP => 2'-Deoxyinosine 5'-phosphate. dITP + H2O <=> 2'-Deoxyinosine 5'-phosphate + Diphosphate (R03531, EC 3.6.1.66). Catalysed by XTP/dITP diphosphohydrolase: rdgB.
- 2',3'-Cyclic AMP => 3'-AMP. 2',3'-Cyclic AMP + H2O <=> 3'-AMP (R03537, EC 3.1.4.16). Catalysed by 2',3'-cyclic-nucleotide 2'-phosphodiesterase / 3'-nucleotidase: LZC94_03855.
- 3'-AMP => Adenosine. 3'-AMP + H2O <=> Adenosine + Orthophosphate (R01562, EC 3.1.3.6). Catalysed by 2',3'-cyclic-nucleotide 2'-phosphodiesterase / 3'-nucleotidase: LZC94_03855; 5'/3'-nucleotidase: surE.
- 2',3'-Cyclic GMP => Guanosine 3'-phosphate. 2',3'-Cyclic GMP + H2O <=> Guanosine 3'-phosphate (R05135, EC 3.1.4.16). Catalysed by 2',3'-cyclic-nucleotide 2'-phosphodiesterase / 3'-nucleotidase: LZC94_03855.
- Guanosine 3'-phosphate => Guanosine. Guanosine 3'-phosphate + H2O <=> Guanosine + Orthophosphate (R02148, EC 3.1.3.6). Catalysed by 2',3'-cyclic-nucleotide 2'-phosphodiesterase / 3'-nucleotidase: LZC94_03855; 5'/3'-nucleotidase: surE.
- Sulfate => Adenylyl sulfate. ATP + Sulfate <=> Diphosphate + Adenylyl sulfate (R00529, EC 2.7.7.4). Catalysed by bifunctional enzyme CysN/CysC: LZC94_17725; sulfate adenylyltransferase subunit 1: cysN (LZC94_12135); sulfate adenylyltransferase subunit 2: cysD (LZC94_12140), cysD (LZC94_17720).
- Adenylyl sulfate => 3'-Phosphoadenylyl sulfate. ATP + Adenylyl sulfate <=> ADP + 3'-Phosphoadenylyl sulfate (R00509, EC 2.7.1.25). Catalysed by adenylylsulfate kinase: cysC (LZC94_33385); bifunctional enzyme CysN/CysC: LZC94_17725.

This pathway is Purine metabolism - Pendulispora albinea.
KEGG pathway palj00230
Class: Metabolism > Nucleotide metabolism

Modules complete in this genome:
- De novo purine biosynthesis, PRPP + glutamine => IMP (M00048)
- Adenine ribonucleotide biosynthesis, IMP => ADP,ATP (M00049)
